A KEGG organism pathway
Organism: Neisseria flavescens (Prokaryotes > Bacteria > Betaproteobacteria > Neisseria)
Projected from a reference pathway through KEGG orthologs, so not all of it need apply to this organism.

Reaction sequence 1 (genes listed for only part of it):
Step 1: Pyruvate => (R)-2-Methylmalate. Reaction R07399. No gene is listed for this step.
Step 2: (R)-2-Methylmalate <=> 2-Methylmaleate. (R)-2-Methylmalate <=> 2-Methylmaleate + H2O (R03896, EC 4.2.1.35). Catalysed by 3-isopropylmalate/(R)-2-methylmalate dehydratase large subunit: leuC (FAH67_03770); 3-isopropylmalate/(R)-2-methylmalate dehydratase small subunit: leuD (FAH67_03755).
Step 3: 2-Methylmaleate <=> D-erythro-3-Methylmalate. 2-Methylmaleate + H2O <=> D-erythro-3-Methylmalate (R03898, EC 4.2.1.35). Catalysed by 3-isopropylmalate/(R)-2-methylmalate dehydratase large subunit: leuC; 3-isopropylmalate/(R)-2-methylmalate dehydratase small subunit: leuD.
Step 4: D-erythro-3-Methylmalate <=> 2-Oxobutanoate. 2-Oxobutanoate + CO2 + NADH + H+ <=> D-erythro-3-Methylmalate + NAD+ (R00994, EC 1.1.1.85). Catalysed by 3-isopropylmalate dehydrogenase: leuB (FAH67_03740).

Further reactions:
Pyruvate => (S)-2-Acetolactate. (S)-2-Acetolactate + CO2 <=> 2 Pyruvate (R00226, EC 2.2.1.6). Catalysed by acetolactate synthase I/III small subunit: ilvN (FAH67_00530).
Itaconate <=> Itaconyl-CoA. ATP + Itaconate + CoA <=> ADP + Orthophosphate + Itaconyl-CoA (R02404, EC 6.2.1.5). Catalysed by succinyl-CoA synthetase alpha subunit: sucD (FAH67_01010); succinyl-CoA synthetase beta subunit: sucC (FAH67_01005).

Name of this pathway: C5-Branched dibasic acid metabolism - Neisseria flavescens
KEGG pathway nfv00660
Class: Metabolism > Carbohydrate metabolism
